One subsystem of Lactobacillus kefiri strain OG2 (Tjmoutinho/Lactobacillus), a genome-scale metabolic model of Lentilactobacillus kefiri: 8 reactions and 5 genes.
The model file names no subsystems; reactions are grouped by the subsystem or pathway that their identifiers have in BiGG, VMH, KEGG or MetaCyc, so a group may be only a fragment of its pathway.

1. 2-amino-4-hydroxy-6-hydroxymethyl-7,8-dihydropteridine-diphosphate:4-aminobenzoate 2-amino-4-hydroxydihydropteridine-6-methenyltransferase, EC 2.5.1.15
   ABEE + 2-Amino-4-hydroxy-6-hydroxymethyl-7-8-dihydropteridinediphosphate → PPi + H+ + Dihydropteroate  (cytosol)
   Genes: 33962_._5_._peg_._830 or 33962_._5_._peg_._341

2. 2-amino-4-hydroxy-6-hydroxymethyl-7,8-dihydropteridine:4-aminobenzoate 2-amino-4-hydroxydihydropteridine-6-methenyltransferase, EC 2.5.1.15
   ABEE + 6-hydroxymethyl dihydropterin ⇌ H2O + Dihydropteroate  (cytosol)
   Genes: 33962_._5_._peg_._830 or 33962_._5_._peg_._341

3. 7,8-dihydropteroate:L-glutamate ligase (ADP-forming), EC 6.3.2.12, 6.3.2.17
   ATP + L-Glutamate + Dihydropteroate → ADP + Phosphate + H+ + Dihydrofolate  (cytosol)
   Genes: (33962_._5_._peg_._1184 or 33962_._5_._peg_._829) and (33962_._5_._peg_._1184 or 33962_._5_._peg_._829)

4. GTP 8,9-hydrolase, EC 3.5.4.16
   H2O + GTP → Formamidopyrimidine nucleoside triphosphate  (cytosol)
   Genes: 33962_._5_._peg_._828

5. formamidopyrimidine nucleoside triphosphate amidohydrolase, EC 3.5.4.16
   H2O + Formamidopyrimidine nucleoside triphosphate ⇌ Formate + H+ + 2,5-Diaminopyrimidine nucleoside triphosphate  (cytosol)
   Genes: 33962_._5_._peg_._828

6. 2,5-Diaminopyrimidine nucleoside triphosphate mutase, EC 3.5.4.16
   2,5-Diaminopyrimidine nucleoside triphosphate ⇌ 2,5-Diamino-6-(5'-triphosphoryl-3',4'-trihydroxy-2'-oxopentyl)- amino-4-oxopyrimidine  (cytosol)
   Genes: 33962_._5_._peg_._828

7. 2-Amino-4-hydroxy-6-(erythro-1,2,3-trihydroxypropyl) dihydropteridine triphosphate hydrolase, EC 3.5.4.16
   2,5-Diamino-6-(5'-triphosphoryl-3',4'-trihydroxy-2'-oxopentyl)- amino-4-oxopyrimidine → H2O + 7,8-Dihydroneopterin 3'-triphosphate  (cytosol)
   Genes: 33962_._5_._peg_._828

8. Tetrahydrofolate:L-glutamate gamma-ligase (ADP-forming), EC 6.3.2.17
   ATP + L-Glutamate + Tetrahydrofolate → ADP + Phosphate + H+ + THF-L-glutamate  (cytosol)
   Genes: (33962_._5_._peg_._1184 or 33962_._5_._peg_._829) and (33962_._5_._peg_._1184 or 33962_._5_._peg_._829)

Genes: 33962_._5_._peg_._830, 33962_._5_._peg_._341, 33962_._5_._peg_._828, 33962_._5_._peg_._1184, 33962_._5_._peg_._829

Subsystem: Folate biosynthesis